One subsystem of Gut microbiome atlas model msp_1240, a genome-scale metabolic model of unclassified Holdemanella (metagenomic species pangenome msp_1240): 15 reactions.
The model file names no subsystems; reactions are grouped by the subsystem or pathway that their identifiers have in BiGG, VMH, KEGG or MetaCyc, so a group may be only a fragment of its pathway.

1. (R)-Mevalonate:NAD+ oxidoreductase (CoA-acetylating), EC 1.1.1.88
   2 NAD + CoA + Mevalonic acid <=> 2 NADH + 2 H+ + HMG-CoA  (cytosol)

2. ATP:(R)-5-phosphomevalonate phosphotransferase, EC 2.7.4.2
   ATP + 5-phosphomevalonate <=> ADP + 5-diphosphomevalonate  (cytosol)

3. ATP:(R)-5-diphosphomevalonate carboxy-lyase (dehydrating), EC 4.1.1.33
   ATP + 5-diphosphomevalonate => ADP + Phosphate + CO2 + Isopentenyldiphosphate  (cytosol)

4. Isopentenyl-diphosphate delta3-delta2-isomerase, EC 5.3.3.2
   Isopentenyldiphosphate <=> DMAPP  (cytosol)

5. Dimethylallyl-diphosphate:isopentenyl-diphosphate, EC 2.5.1.1, 2.5.1.10, 2.5.1.29
   Isopentenyldiphosphate + DMAPP => PPi + Geranyldiphosphate  (cytosol)

6. Geranyl-diphosphate:isopentenyl-diphosphate geranyltrans-transferase, EC 2.5.1.1, 2.5.1.10, 2.5.1.29
   Isopentenyldiphosphate + Geranyldiphosphate => PPi + Farnesyldiphosphate  (cytosol)

7. trans,trans-Farnesyl-diphosphate:isopentenyl-diphosphate, EC 2.5.1.29
   Isopentenyldiphosphate + Farnesyldiphosphate => PPi + Geranylgeranyl diphosphate  (cytosol)

8. decaprenyl synthase, EC 2.5.1.91
   7 Isopentenyldiphosphate + Farnesyldiphosphate => 7 PPi + all trans Decaprenyl diphosphate  (cytosol)

9. di-trans,poly-cis-Decaprenyl-diphosphate:isopentenyl-diphosphate, EC 2.5.1.31
   7 Isopentenyldiphosphate + trans,trans,cis-Geranylgeranyl diphosphate => 7 PPi + Bactoprenyl diphosphate  (cytosol)

10. ATP: 4-(Cytidine 5'-diphospho)-2-C-methyl-D-erythritol, EC 2.7.1.148
   ATP + 4--cytidine5-diphospho-2-C-methyl-D-erythritol <=> ADP + 2-phospho-4--cytidine5-diphospho-2-C-methyl-D-erythritol  (cytosol)

11. 2-Phospho-4-(cytidine 5'-diphospho)-2-C-methyl-D-erythritol, EC 4.6.1.12
   CMP + 2-C-methyl-D-erythritol2-4-cyclodiphosphate => 2-phospho-4--cytidine5-diphospho-2-C-methyl-D-erythritol  (cytosol)

12. 1-Deoxy-D-xylulose-5-phosphate isomeroreductase, EC 1.1.1.267
   NADP + 2-C-methyl-D-erythritol4-phosphate <=> NADPH + H+ + 1-deoxy-D-xylulose5-phosphate  (cytosol)

13. (E)-4-hydroxy-3-methylbut-2-en-1-yl-diphosphate:oxidized ferredoxinoxidoreductase (hydrating), EC 1.17.7.1
   2-C-methyl-D-erythritol2-4-cyclodiphosphate + 2 Reducedferredoxin <=> H2O + 1-Hydroxy-2-methyl-2-butenyl 4-diphosphate + 2 Oxidizedferredoxin  (cytosol)

14. isopentenyl-diphosphate:NAD(P)+ oxidoreductase, EC 1.17.1.2
   NADPH + H+ + 1-Hydroxy-2-methyl-2-butenyl 4-diphosphate => H2O + NADP + Isopentenyldiphosphate  (cytosol)

15. 1-hydroxy-2-methyl-2-(E)-butenyl 4-diphosphate reductase (dmpp), EC 1.17.1.2
   NADH + H+ + 1-Hydroxy-2-methyl-2-butenyl 4-diphosphate => H2O + NAD + DMAPP  (cytosol)

Subsystem: Terpenoid backbone biosynthesis